Organism: Pseudidiomarina aquimaris. Proteins placed by automatic annotation (unreviewed entries).

Member: enoyl-CoA hydratase (EC 4.2.1.17); 3-hydroxyacyl-CoA dehydrogenase (EC 1.1.1.35); 3-hydroxybutyryl-CoA epimerase (EC 5.1.2.3). Genes: fadJ (CWE21_07840, A0A432XG56)
  a (3S)-3-hydroxyacyl-CoA = a (2E)-enoyl-CoA + H2O [RHEA:16105]
  a (3S)-3-hydroxyacyl-CoA + NAD(+) = a 3-oxoacyl-CoA + NADH + H(+) [RHEA:22432]
  a 4-saturated-(3S)-3-hydroxyacyl-CoA = a (3E)-enoyl-CoA + H2O [RHEA:20724]
  (3S)-3-hydroxybutanoyl-CoA = (3R)-3-hydroxybutanoyl-CoA [RHEA:21760]
Member: long-chain-acyl-CoA dehydrogenase (EC 1.3.8.8); medium-chain acyl-CoA dehydrogenase (EC 1.3.8.7). Genes: CWE21_12010 (A0A432XBN5), fadE (CWE21_05425, A0A432XJA3)
  a long-chain 2,3-saturated fatty acyl-CoA + oxidized [electron-transfer flavoprotein] + H(+) = a long-chain (2E)-enoyl-CoA + reduced [electron-transfer flavoprotein] [RHEA:17721]
  a medium-chain 2,3-saturated fatty acyl-CoA + oxidized [electron-transfer flavoprotein] + H(+) = a medium-chain (2E)-enoyl-CoA + reduced [electron-transfer flavoprotein] [RHEA:14477]
Member: acetyl-CoA C-acyltransferase (EC 2.3.1.16). Genes: fadA (CWE21_10110, A0A432XE90), fadI (CWE21_07835, A0A432XGJ6)
  an acyl-CoA + acetyl-CoA = a 3-oxoacyl-CoA + CoA [RHEA:21564]
Member: 3-hydroxyacyl-CoA dehydrogenase (EC 1.1.1.35). Genes: CWE21_10105 (A0A432XE11)
  a (3S)-3-hydroxyacyl-CoA + NAD(+) = a 3-oxoacyl-CoA + NADH + H(+) [RHEA:22432]

Pathway: fatty acid beta-oxidation (lipid metabolism) in Pseudidiomarina aquimaris.
